NAD(+) biosynthesis in Tenebrio molitor

Class: Cofactor biosynthesis. Proteins placed by automatic annotation (unreviewed entries).

Sub-pathway: NAD(+) from deamido-NAD(+) (L-Gln route)
Step 1 of 1: NAD(+) synthase (glutamine-hydrolyzing) (EC 6.3.5.1). Genes: GEV33_006280 (A0A8J6HKW8)
  deamido-NAD(+) + L-glutamine + ATP + H2O = L-glutamate + AMP + diphosphate + NAD(+) + H(+) [RHEA:24384]

Sub-pathway: nicotinate D-ribonucleotide from nicotinate
Step 1 of 1: nicotinate phosphoribosyltransferase (EC 6.3.4.21). Genes: GEV33_000155 (A0A8J6HXN1), GEV33_009020 (A0A8J6LB24)
  5-phospho-alpha-D-ribose 1-diphosphate + nicotinate + ATP + H2O = nicotinate beta-D-ribonucleotide + ADP + phosphate + diphosphate [RHEA:36163]
